Organism: Serpentinimonas maccroryi. Proteins placed by automatic annotation (unreviewed entries).

Member: glycine hydroxymethyltransferase (EC 2.1.2.1). Genes: glyA (SMCB_1480, A0A060NVX9)
  (6R)-5,10-methylene-5,6,7,8-tetrahydrofolate + glycine + H2O = (6S)-5,6,7,8-tetrahydrofolate + L-serine [RHEA:15481]
Member: methylenetetrahydrofolate reductase (NADH) (EC 1.5.1.54); methylenetetrahydrofolate reductase [NAD(P)H] (EC 1.5.1.20). Genes: SMCB_0319 (A0A060NLA3)
  (6S)-5-methyl-5,6,7,8-tetrahydrofolate + NAD(+) = (6R)-5,10-methylene-5,6,7,8-tetrahydrofolate + NADH + H(+) [RHEA:19821]
Member: methenyltetrahydrofolate cyclohydrolase (EC 3.5.4.9); methylenetetrahydrofolate dehydrogenase (NADP(+)) (EC 1.5.1.5). Genes: folD (SMCB_0985, A0A060NUI6)
  (6R)-5,10-methenyltetrahydrofolate + H2O = (6R)-10-formyltetrahydrofolate + H(+) [RHEA:23700]
  (6R)-5,10-methylene-5,6,7,8-tetrahydrofolate + NADP(+) = (6R)-5,10-methenyltetrahydrofolate + NADPH [RHEA:22812]

Pathway: tetrahydrofolate interconversion (one-carbon metabolism) in Serpentinimonas maccroryi.
